MapMan bin: Protein homeostasis > protein quality control > cytosolic  Hsp70 chaperone system > co-chaperone (Hsp40)
Species: Digitaria exilis
Database: MapMan bin assignment (PLAZA 5.0)
Identifier: 19.1.5.2
Parent bin: Protein homeostasis > protein quality control > cytosolic  Hsp70 chaperone system

Genes assigned to this bin (27):
Dexi9A01G0015160, Dexi5A01G0024470, Dexi6B01G0016970, Dexi2A01G0021930, Dexi6B01G0010270, Dexi3A01G0017520, Dexi3B01G0016820, Dexi1B01G0015860, Dexi5A01G0000320, Dexi7A01G0014570, Dexi6A01G0004980, Dexi1A01G0016900, Dexi3A01G0016510, Dexi6B01G0004620, Dexi1B01G0021150, Dexi2B01G0020430, Dexi6A01G0012050, Dexi9B01G0005750, Dexi3A01G0009980, Dexi5B01G0000310, Dexi5B01G0024690, Dexi1A01G0022350, Dexi9A01G0006020, Dexi9B01G0013350, Dexi3B01G0017960,
Dexi6A01G0018290, Dexi3B01G0010100
